4-aminobutanoate degradation in Trametes cinnabarina

Class: Amino-acid degradation. Proteins placed by automatic annotation (unreviewed entries).

Member: succinate-semialdehyde dehydrogenase (NAD(+)) (EC 1.2.1.24); succinate-semialdehyde dehydrogenase [NAD(P)(+)] (EC 1.2.1.16); succinate-semialdehyde dehydrogenase (NADP(+)) (EC 1.2.1.79). Genes: BN946_scf184747.g55 (A0A060SRT0)
  succinate semialdehyde + NAD(+) + H2O = succinate + NADH + 2 H(+) [RHEA:13217]
  succinate semialdehyde + NADP(+) + H2O = succinate + NADPH + 2 H(+) [RHEA:13213]
